Lipoprotein biosynthesis (N-acyl transfer) in Desulfosarcina widdelii

Class: Protein modification. Proteins placed by automatic annotation (unreviewed entries).

Member: apolipoprotein N-acyltransferase (EC 2.3.1.269). Genes: lnt (DSCW_28880, A0A5K7Z6Z8)
  N-terminal S-1,2-diacyl-sn-glyceryl-L-cysteinyl-[lipoprotein] + a glycerophospholipid = N-acyl-S-1,2-diacyl-sn-glyceryl-L-cysteinyl-[lipoprotein] + a 2-acyl-sn-glycero-3-phospholipid + H(+) [RHEA:48228]
